chitin degradation III (carnivorous plants)

Organism: Panicum hallii
Source: PhalliiCyc enzyme list, placed on PMN pathways by enzyme name (computationally predicted pathway/genome database)

Identifier: PWY-6814
Pathway class: Chitin Degradation
Evidence in the reference record: computational

Summary (from the reference record of this pathway):
A few plants have specialized their physiology to consume and digest insects as a source of nutrients [PMID 20009546]. There are several species of such carnivorous plants, Nepenthes popularly known as the pitcher plant is one such plant. The pitchers are specialized morphological adaptations geared to trap, retain and digest insects [PMID 21135573]. The pitcher contains fluids rich in digestive enzymes and is highly acidic. Studies have shown that, when a prey is trapped, the pH in the picther fluid drops. This is considered a significant step for digestion and absorption of prey-derived nutrients. The lowering of pH or acidification is brought about by proton-pumps. In this study [PMID 11525511], three kinds of pumps were identified which are spatially distributed in the pitchers. Plasma-membrane (PM) H+-ATPase gene, NaPHA3, was considerably higher in the pitchers followed by the putative vacuolar H+-ATPase gene, NaVHA1, or the putative vacuolar H+-pyrophosphatase gene, NaV-HP1. Expression analysis showed that PM H+-ATPase gene, Na-PHA1, was seen in the head cells of digestive glands in the lower part of pitchers, where proton extrusion may occur [PMID 11525511]. Several other enzymes are reported in the pitcher fluids such as beta-D-xylosidase, beta-1,3-glucanase and chitinases. The exact sequence of biochemical digestion of prey is yet to be elucidated, here we have shown a metabolic cluster of reactions that have been characterized so far: a) proton pumps, and b) chitinases from pitchers of Nepenthes [PMID 18183948]. The chitinases are essential for the degradation of the hard chitin exteriors of the insect preys.

Reactions in order:
1. chitin + H2O => 2 chitodextrin (EC 3.2.1.14; 3.2.1.14-RXN)
   enzyme: endochitinase, encoded by Pahal.5G133000, Pahal.5G133200, Pahal.7G202800, Pahal.2G101200, Pahal.7G202400, Pahal.7G202500, Pahal.1G298600, Pahal.7G202600, Pahal.7G202700, Pahal.3G111500, Pahal.5G133100, Pahal.5G198100, Pahal.5G201500, Pahal.5G219400, Pahal.5G080800, Pahal.5G081400, Pahal.5G081500, Pahal.5G081700, Pahal.5G081800, Pahal.5G343600, Pahal.8G066700, Pahal.9G399000, Pahal.3G288200, Pahal.3G288600, Pahal.8G158200, Pahal.4G008300, Pahal.3G489600, Pahal.4G007900, Pahal.7G202900, Pahal.9G641600, Pahal.5G403900, Pahal.9G249700, Pahal.9G249800, Pahal.7G106500, Pahal.7G116100

Genes (35): Pahal.5G133000, Pahal.5G133200, Pahal.7G202800, Pahal.2G101200, Pahal.7G202400, Pahal.7G202500, Pahal.1G298600, Pahal.7G202600, Pahal.7G202700, Pahal.3G111500, Pahal.5G133100, Pahal.5G198100, Pahal.5G201500, Pahal.5G219400, Pahal.5G080800, Pahal.5G081400, Pahal.5G081500, Pahal.5G081700, Pahal.5G081800, Pahal.5G343600, Pahal.8G066700, Pahal.9G399000, Pahal.3G288200, Pahal.3G288600, Pahal.8G158200, Pahal.4G008300, Pahal.3G489600, Pahal.4G007900, Pahal.7G202900, Pahal.9G641600, Pahal.5G403900, Pahal.9G249700, Pahal.9G249800, Pahal.7G106500, Pahal.7G116100
